FAD biosynthesis in Bifidobacterium ramosum

Class: Cofactor biosynthesis. Proteins placed by automatic annotation (unreviewed entries).

Sub-pathway: FAD from FMN
Step 1 of 1: FAD synthase (EC 2.7.7.2); riboflavin kinase (EC 2.7.1.26). Genes: DSM100688_1192 (A0A6L4X078)
  FMN + ATP + H(+) = FAD + diphosphate [RHEA:17237]
  riboflavin + ATP = FMN + ADP + H(+) [RHEA:14357]
